# Protein biosynthesis > translation initiation > Pre-Initiation Complex (PIC) module > eIF2 Met-tRNA binding factor activity > eIF2-regulatory factor (eIF5C)

Organism: Pisum sativum
Source: MapMan bin assignment (PLAZA 5.0)

Genes assigned to this bin (1):
- Psat3g102960

Identifier: 17.4.1.2.4
Parent bin: Protein biosynthesis > translation initiation > Pre-Initiation Complex (PIC) module > eIF2 Met-tRNA binding factor activity
